A KEGG organism pathway
Organism: Vibrio gazogenes (Prokaryotes > Bacteria > other Gammaproteobacteria > Vibrio)
Projected from a reference pathway through KEGG orthologs, so not all of it need apply to this organism.

Reaction sequence 1 (genes listed for only part of it)
Step 1: Tetrahydrofolate <=> 5,10-Methylenetetrahydrofolate. 5,10-Methylenetetrahydrofolate + Glycine + H2O <=> Tetrahydrofolate + L-Serine (R00945, EC 2.1.2.1). Catalysed by glycine hydroxymethyltransferase: glyA (BSQ33_01920), glyA (BSQ33_13570).
Step 2: 5,10-Methylenetetrahydrofolate <=> 5,10-Methenyltetrahydrofolate. 5,10-Methylenetetrahydrofolate + NADP+ <=> 5,10-Methenyltetrahydrofolate + NADPH (R01220, EC 1.5.1.5). Catalysed by methylenetetrahydrofolate dehydrogenase (NADP+) / methenyltetrahydrofolate cyclohydrolase: BSQ33_14620.
Step 3: 5,10-Methenyltetrahydrofolate <=> 10-Formyltetrahydrofolate. 5,10-Methenyltetrahydrofolate + H2O <=> 10-Formyltetrahydrofolate + H+ (R01655, EC 3.5.4.9). Catalysed by methylenetetrahydrofolate dehydrogenase (NADP+) / methenyltetrahydrofolate cyclohydrolase: BSQ33_14620.
Step 4: 10-Formyltetrahydrofolate <=> Tetrahydrofolate. Reaction R00943. No gene is listed for this step.

Further reactions
- 5-Methyltetrahydrofolate <=> Tetrahydrofolate. 5-Methyltetrahydrofolate + L-Homocysteine <=> Tetrahydrofolate + L-Methionine (R00946, EC 2.1.1.13). Catalysed by 5-methyltetrahydrofolate--homocysteine methyltransferase: BSQ33_06830.
- Tetrahydrofolate <=> 5,10-Methylenetetrahydrofolate. [Protein]-S8-aminomethyldihydrolipoyllysine + Tetrahydrofolate <=> Dihydrolipoylprotein + 5,10-Methylenetetrahydrofolate + Ammonia (R04125, EC 2.1.2.10). Catalysed by glycine cleavage system T protein (aminomethyltransferase): gcvT (BSQ33_16530).
- 5,10-Methylenetetrahydrofolate <=> Dihydrofolate. dUMP + 5,10-Methylenetetrahydrofolate <=> Dihydrofolate + dTMP (R02101, EC 2.1.1.45). Catalysed by thymidylate synthase: BSQ33_12120.
- Dihydrofolate <=> Tetrahydrofolate. Tetrahydrofolate + NAD+ <=> Dihydrofolate + NADH + H+ (R00936, EC 1.5.1.3). Catalysed by dihydrofolate reductase: BSQ33_06485.
- Dihydrofolate <=> Tetrahydrofolate. Tetrahydrofolate + NADP+ <=> Dihydrofolate + NADPH + H+ (R00939, EC 1.5.1.3). Catalysed by dihydrofolate reductase: BSQ33_06485.
- 5,10-Methylenetetrahydrofolate => 5-Methyltetrahydrofolate. 5-Methyltetrahydrofolate + NAD+ <=> 5,10-Methylenetetrahydrofolate + NADH + H+ (R07168, EC 1.5.1.54). Catalysed by methylenetetrahydrofolate reductase (NADH): BSQ33_10100.
- 5,10-Methenyltetrahydrofolate => Folinic acid. Folinic acid <=> 5,10-Methenyltetrahydrofolate + H2O (R02300, EC 2.1.2.10). Catalysed by glycine cleavage system T protein (aminomethyltransferase): gcvT.
- Folinic acid => 5,10-Methenyltetrahydrofolate. ATP + Folinic acid + H+ <=> ADP + Orthophosphate + 5,10-Methenyltetrahydrofolate (R02301, EC 6.3.3.2). Catalysed by 5-formyltetrahydrofolate cyclo-ligase: BSQ33_11245.
- 5,10-Methenyltetrahydrofolate => Tetrahydrofolate. 5'-Phosphoribosylglycinamide + 5,10-Methenyltetrahydrofolate + H2O <=> 5'-Phosphoribosyl-N-formylglycinamide + Tetrahydrofolate (R04326, EC 2.1.2.2). Catalysed by phosphoribosylglycinamide formyltransferase 1: BSQ33_04615.
- 10-Formyltetrahydrofolate => Tetrahydrofolate. 10-Formyltetrahydrofolate + H2O <=> Formate + Tetrahydrofolate (R00944, EC 3.5.1.10). Catalysed by formyltetrahydrofolate deformylase: BSQ33_01895, BSQ33_14550.
- 10-Formyltetrahydrofolate => Tetrahydrofolate. L-Methionyl-tRNA + 10-Formyltetrahydrofolate <=> Tetrahydrofolate + N-Formylmethionyl-tRNA (R03940, EC 2.1.2.9). Catalysed by methionyl-tRNA formyltransferase: BSQ33_09135.
- 10-Formyltetrahydrofolate <=> Tetrahydrofolate. 10-Formyltetrahydrofolate + 5'-Phosphoribosylglycinamide <=> Tetrahydrofolate + 5'-Phosphoribosyl-N-formylglycinamide (R04325, EC 2.1.2.2). Catalysed by phosphoribosylglycinamide formyltransferase 1: BSQ33_04615.
- 10-Formyltetrahydrofolate <=> Tetrahydrofolate. 10-Formyltetrahydrofolate + 1-(5'-Phosphoribosyl)-5-amino-4-imidazolecarboxamide <=> Tetrahydrofolate + 1-(5'-Phosphoribosyl)-5-formamido-4-imidazolecarboxamide (R04560, EC 2.1.2.3). Catalysed by phosphoribosylaminoimidazolecarboxamide formyltransferase / IMP cyclohydrolase: BSQ33_07530.
- Folate => Tetrahydrofolate. Tetrahydrofolate + 2 NAD+ <=> Folate + 2 NADH + 2 H+ (R00937, EC 1.5.1.3). Catalysed by dihydrofolate reductase: BSQ33_06485.
- Folate => Tetrahydrofolate. Tetrahydrofolate + 2 NADP+ <=> Folate + 2 NADPH + 2 H+ (R00940, EC 1.5.1.3). Catalysed by dihydrofolate reductase: BSQ33_06485.
- Folate <=> Dihydrofolate. Dihydrofolate + NAD+ <=> Folate + NADH + H+ (R02235, EC 1.5.1.3). Catalysed by dihydrofolate reductase: BSQ33_06485.
- Folate <=> Dihydrofolate. Dihydrofolate + NADP+ <=> Folate + NADPH + H+ (R02236, EC 1.5.1.3). Catalysed by dihydrofolate reductase: BSQ33_06485.

Name of this pathway: One carbon pool by folate - Vibrio gazogenes
KEGG pathway vga00670
Class: Metabolism > Metabolism of cofactors and vitamins

Modules complete in this genome
- Tetrahydrofolate biosynthesis, GTP => THF (M00126)
- Betaine biosynthesis, choline => betaine (M00555)
- Glycine cleavage system (M00621)
